Organism: Thellungiella parvula
Source: TparvulaCyc enzyme list, placed on PMN pathways by enzyme name (computationally predicted pathway/genome database)

Reaction steps:
1. ethanol + NAD+ <=> acetaldehyde + NADH + H+ (EC 1.1.1.1)
   enzyme: alcohol dehydrogenase, encoded by TP7G08370, TP7G20260, TP1G19920, TP1G28180, TP2G00020, TP5G32240, TP5G32250, TP2G08760, TP2G22670, TP_UN0658_001, TP_UN0984_001, TP_UN0984_002
2. acetaldehyde + H2O + NAD+ => acetate + NADH + 2 H+ (EC 1.2.1.3)
   no enzyme is linked to this step in the database
3. coenzyme A + acetate + ATP <=> acetyl-CoA + diphosphate + AMP (EC 6.2.1.1)
   enzyme: acetyl-CoA synthetase (AMP-forming), encoded by TP3G15150, TP7G05640, TP1G40980, TP2G24070

Genes (16): TP7G08370, TP7G20260, TP1G19920, TP1G28180, TP2G00020, TP5G32240, TP5G32250, TP2G08760, TP2G22670, TP_UN0658_001, TP_UN0984_001, TP_UN0984_002, TP3G15150, TP7G05640, TP1G40980, TP2G24070

The pathway described above is: ethanol degradation II

Identifier: PWY66-21
Pathway class: Ethanol Degradation
Evidence in the reference record: computational

Summary (from the reference record of this pathway):
Trees, unlike herbaceous and lower plants, seem to have constitutively high levels of alcohol dehydrogenase activity in their leaves. Ethanol, the substrate for this enzyme, has been detected in the xylem sap of poplar [PMID 16666209], and ethanol levels in the transpiration stream may rise after fermentation occurs in flooded roots. Trees may use alcohol dehydrogenase-dependent oxidative ethanol degradation to recover the carbon and energy that are invested in ethanol production [PMID 12231807]. There is good evidence for the existence of this pathway in poplar. First of all, when radiolabeled ethanol is applied to exised leaves, labeled acetate is produced [PMID 12231807]. This could be achieved using alcohol dehydrogenase (depicted in this pathway) or catalase as shown in ethanol degradation IV. Alcohol dehydrogenase activity can be detected in poplar leaves, stems, and roots [PMID 16665586, 16666209], indicating that this version of the pathway is likely to exist. In humans, this ethanol degradation pathway begins with conversion of ethanol to acetaldehyde by cytosolic alcohol dehydrogenase. The resulting acetaldehyde passes into the mitochondrial compartment where it is converted to acetate (by mitochondrial aldehyde dehydrogenase).. Plants have both cytosolic and mitochondrial aldehyde dehydrogenases [PMID 16656475] and it is not clear what subcellular movements of intermediate compounds occur in poplar. Experimental support for the last step in this pathway has also been obtained. Labeled TCA cycle intermediates can be identified during ethanol feeding experiments, which is consistent with the labeled acetate being converted to acetyl-CoA and then fed into primary metabolism [PMID 12231807]. Four distinct human ethanol degradation pathways have been described - three oxidative pathways and one nonoxidative pathway (see MetaCyc). The exact set of ethanol degradation mechanisms present in poplar trees have not yet been determined.
